Aminoacyl-tRNA synthetases in Geoalkalibacter subterraneus Red1

Genome GCF_000827125.1 (Thermodesulfobacteriota); 23 of 26 orthologous groups present.

- AlaS, Alanyl-tRNA synthetase (COG0013; EC 6.1.1.7): GSUB_RS03075 (WP_318025930.1, 881 aa)
  tRNA(Ala) + L-alanine + ATP = L-alanyl-tRNA(Ala) + AMP + diphosphate
- AsnS, Aspartyl/asparaginyl-tRNA synthetase (COG0017; EC 6.1.1.22): GSUB_RS03940 (WP_040199285.1, 467 aa)
  tRNA(Asn) + L-asparagine + ATP = L-asparaginyl-tRNA(Asn) + AMP + diphosphate + H(+)
- ArgS, Arginyl-tRNA synthetase (COG0018; EC 6.1.1.19): GSUB_RS12425 (WP_040201038.1, 554 aa)
  tRNA(Arg) + L-arginine + ATP = L-arginyl-tRNA(Arg) + AMP + diphosphate
- AspS, Aspartyl-tRNA synthetase (COG0173; EC 6.1.1.12): GSUB_RS04800 (WP_040199469.1, 595 aa)
  tRNA(Asp) + L-aspartate + ATP = L-aspartyl-tRNA(Asp) + AMP + diphosphate
- CysS, Cysteinyl-tRNA synthetase (COG0215; EC 6.1.1.16): GSUB_RS00505 (WP_040198638.1, 481 aa)
  tRNA(Cys) + L-cysteine + ATP = L-cysteinyl-tRNA(Cys) + AMP + diphosphate
- GatA, Asp-tRNAAsn/Glu-tRNAGln amidotransferase A subunit or related amidase (COG0154; EC 6.3.5.7): GSUB_RS02145 (WP_040198988.1, 485 aa)
  L-glutamyl-tRNA(Gln) + L-glutamine + ATP + H2O = L-glutaminyl-tRNA(Gln) + L-glutamate + ADP + phosphate + H(+)
- GatB, Asp-tRNAAsn/Glu-tRNAGln amidotransferase B subunit (COG0064): GSUB_RS02150 (WP_040198989.1, 482 aa)
- GatC, Asp-tRNAAsn/Glu-tRNAGln amidotransferase C subunit (COG0721): GSUB_RS02140 (WP_040198987.1, 95 aa)
- GlyS, Glycyl-tRNA synthetase beta subunit (COG0751; EC 6.1.1.14): GSUB_RS11940 (WP_040200974.1, 688 aa)
  tRNA(Gly) + glycine + ATP = glycyl-tRNA(Gly) + AMP + diphosphate
- GlyQ, Glycyl-tRNA synthetase alpha subunit (COG0752; EC 6.1.1.14): GSUB_RS11945 (WP_040200975.1, 290 aa)
  tRNA(Gly) + glycine + ATP = glycyl-tRNA(Gly) + AMP + diphosphate
- HisS, Histidyl-tRNA synthetase (COG0124; EC 6.1.1.21): GSUB_RS04795 (WP_052464559.1, 426 aa), GSUB_RS13895 (WP_040201343.1, 431 aa)
  tRNA(His) + L-histidine + ATP = L-histidyl-tRNA(His) + AMP + diphosphate + H(+)
- IleS, Isoleucyl-tRNA synthetase (COG0060; EC 6.1.1.5): GSUB_RS01730 (WP_040198919.1, 926 aa)
  tRNA(Ile) + L-isoleucine + ATP = L-isoleucyl-tRNA(Ile) + AMP + diphosphate
- LeuS, Leucyl-tRNA synthetase (COG0495; EC 6.1.1.4): GSUB_RS07600 (WP_040200052.1, 851 aa)
  tRNA(Leu) + L-leucine + ATP = L-leucyl-tRNA(Leu) + AMP + diphosphate
- LysU, Lysyl-tRNA synthetase (class II) (COG1190; EC 6.1.1.6): GSUB_RS10480 (WP_318025912.1, 496 aa)
  tRNA(Lys) + L-lysine + ATP = L-lysyl-tRNA(Lys) + AMP + diphosphate
- MetG, Methionyl-tRNA synthetase (COG0143; EC 6.1.1.10): GSUB_RS07500 (WP_040200032.1, 510 aa)
  tRNA(Met) + L-methionine + ATP = L-methionyl-tRNA(Met) + AMP + diphosphate
- PheS, Phenylalanyl-tRNA synthetase alpha subunit (COG0016; EC 6.1.1.20): GSUB_RS07760 (WP_040200087.1, 338 aa)
  tRNA(Phe) + L-phenylalanine + ATP = L-phenylalanyl-tRNA(Phe) + AMP + diphosphate + H(+)
- PheT, Phenylalanyl-tRNA synthetase beta subunit (COG0072; EC 6.1.1.20): GSUB_RS07765 (WP_040200090.1, 806 aa)
  tRNA(Phe) + L-phenylalanine + ATP = L-phenylalanyl-tRNA(Phe) + AMP + diphosphate + H(+)
- ProS, Prolyl-tRNA synthetase (COG0442; EC 6.1.1.15): GSUB_RS12780 (WP_040201118.1, 571 aa)
  tRNA(Pro) + L-proline + ATP = L-prolyl-tRNA(Pro) + AMP + diphosphate
- SerS, Seryl-tRNA synthetase (COG0172; EC 6.1.1.11): GSUB_RS00840 (WP_040198721.1, 423 aa)
  (1) tRNA(Ser) + L-serine + ATP = L-seryl-tRNA(Ser) + AMP + diphosphate + H(+). (2) tRNA(Sec) + L-serine + ATP = L-seryl-tRNA(Sec) + AMP + diphosphate + H(+)
- TrpS, Tryptophanyl-tRNA synthetase (COG0180; EC 6.1.1.2): GSUB_RS12045 (WP_040200991.1, 321 aa)
  tRNA(Trp) + L-tryptophan + ATP = L-tryptophyl-tRNA(Trp) + AMP + diphosphate + H(+)
- TyrS, Tyrosyl-tRNA synthetase (COG0162; EC 6.1.1.1): GSUB_RS12215 (WP_040201008.1, 406 aa)
  tRNA(Tyr) + L-tyrosine + ATP = L-tyrosyl-tRNA(Tyr) + AMP + diphosphate + H(+)
- ThrS, Threonyl-tRNA synthetase (COG0441; EC 6.1.1.3): GSUB_RS07740 (WP_040200082.1, 638 aa)
  tRNA(Thr) + L-threonine + ATP = L-threonyl-tRNA(Thr) + AMP + diphosphate + H(+)
- ValS, Valyl-tRNA synthetase (COG0525; EC 6.1.1.9): GSUB_RS11175 (WP_040200853.1, 886 aa)
  tRNA(Val) + L-valine + ATP = L-valyl-tRNA(Val) + AMP + diphosphate
Not found in this genome: GRS1 (COG0423), LysS (COG1384), SepRS (COG2024)
